DUMP biosynthesis in Gemmobacter aquatilis

Class: Pyrimidine metabolism. Proteins placed by automatic annotation (unreviewed entries).

Sub-pathway: dUMP from dCTP (dUTP route)
Step 2 of 2: dUTP diphosphatase (EC 3.6.1.23). Genes: dut (SAMN04488103_10763, A0A1H8IY58)
  dUTP + H2O = dUMP + diphosphate + H(+) [RHEA:10248]
